285080.3 (emmamglass/ProbioticsAndWomensHealth): Galactose metabolism
Organism: Cellulomonas septica
20 reactions and 29 genes.
The model file names no subsystems; reactions are grouped by the subsystem or pathway that their identifiers have in BiGG, VMH, KEGG or MetaCyc, so a group may be only a fragment of its pathway.
Gene identifiers with a prefix, such as mil:ML5_4286, appear to be sequence matches in KEGG and can belong to other species.

reaction | equation | compartment | EC | gene rule | PMID
rxn33560_c: Stachyose Fructohydrolase | Stachyose + H2O <=> Manninotriose + D-Fructose | cytosol | 3.2.1.26 | mil:ML5_4286 | -
rxn33488_c: Sucrose Alpha-Glucohydrolase | H2O + Sucrose <=> D-Fructose + ALPHA-D-GLUCOSE | cytosol | 3.2.1.10, 3.2.1.20, 3.2.1.26 | mil:ML5_4286 or dco:SAMEA4475696_1400 or celh:GXP71_08435 or celh:GXP71_08460 or ane:AN27039_2097 or celh:GXP71_02350 or celh:GXP71_09945 or celh:GXP71_09010 or saca:FFV09_16835 | -
rxn31954_c: Raffinose Fructohydrolase | Melitose + H2O <=> Melibiose + D-Fructose | cytosol | 3.2.1.26 | mil:ML5_4286 | -
rxn15139_c: Melibiose Galactohydrolase | H2O + Melibiose <=> alpha-D-Galactose + ALPHA-D-GLUCOSE | cytosol | 3.2.1.22 | celh:GXP71_02050 or celh:GXP71_10255 or celz:E5225_17005 or celh:GXP71_02330 | -
rxn38342_c: R06070 | H2O + Melitose <=> Sucrose + alpha-D-Galactose | cytosol | 3.2.1.-, 3.2.1.22 | celh:GXP71_02050 or celh:GXP71_10255 or celz:E5225_17005 or celh:GXP71_02330 | -
rxn38341_c: R03634 | H2O + Stachyose <=> Melitose + alpha-D-Galactose | cytosol | 3.2.1.22 | celh:GXP71_02050 or celh:GXP71_10255 or celz:E5225_17005 or celh:GXP71_02330 | -
rxn15743_c: D-Galactose:NAD+ 1-oxidoreductase | NAD + alpha-D-Galactose <=> D-Galactono-1,5-lactone + NADH + H+ | cytosol | 1.1.1.121 | abri:DFR85_11645 | -
rxn15129_c: D-Galactose:NADP+ 1-oxidoreductase | NADP + alpha-D-Galactose <=> NADPH + H+ + D-Galactono-1,5-lactone | cytosol | 1.1.1.120 | abri:DFR85_11645 | -
rxn35560_c: Lactose galactohydrolase | beta-Lactose + H2O <=> beta D-Galactose + ALPHA-D-GLUCOSE | cytosol | 3.2.1.108 | para:BTO02_30470 or pms:KNP414_06207 or sco:SCO3479 or pmw:B2K_29645 or fpal:HYN49_04050 | -
rxn34778_c: Manninotriose Galactohydrolase | H2O + Manninotriose <=> Galactose + Melibiose | cytosol | 3.2.1.22 | celh:GXP71_02050 or celh:GXP71_10255 or celz:E5225_17005 or celh:GXP71_02330 | -
rxn34772_c: Galactosylglycerol Galactohydrolase | Galactosylglycerol + H2O <=> Glycerol + Galactose | cytosol | 3.2.1.22 | celh:GXP71_02050 or celh:GXP71_10255 or celz:E5225_17005 or celh:GXP71_02330 | -
rxn34777_c: Melibiitol Galactohydrolase | Melibiitol + H2O <=> Sorbitol + Galactose | cytosol | 3.2.1.22 | celh:GXP71_02050 or celh:GXP71_10255 or celz:E5225_17005 or celh:GXP71_02330 | -
rxn34769_c: Epimelibiose Galactohydrolase | Epimelibiose + H2O <=> D-Mannose + Galactose | cytosol | 3.2.1.22 | celh:GXP71_02050 or celh:GXP71_10255 or celz:E5225_17005 or celh:GXP71_02330 | -
rxn34779_c: 3-O-Alpha-D-Galactosyl-1D-Myo-Inositol Galactohydrolase | Galactinol + H2O <=> Galactose + L-Inositol | cytosol | 3.2.1.22 | celh:GXP71_02050 or celh:GXP71_10255 or celz:E5225_17005 or celh:GXP71_02330 | -
rxn34770_c: ATP:D-galactose 1-phosphotransferase | ATP + Galactose <=> ADP + H+ + D-Galactose 1-phosphate | cytosol | 2.7.1.6 | celh:GXP71_10605 | -
rxn00701_c: UDPglucose:alpha-D-galactose-1-phosphate uridylyltransferase | D-Galactose 1-phosphate + UDP-glucose <=> UDP-galactose + Glucose-1-phosphate | cytosol | 2.7.7.12 | celh:GXP71_10600 | -
rxn38829_c: 4-epimerase | UDP-glucose <=> UDP-galactose | cytosol | 5.1.3.2 | ido:I598_2892 or celh:GXP71_19950 or celh:GXP71_10095 or hpel:HZS54_01420 or avn:Avin_06580 | -
rxn00358_c: UDP-D-galactopyranose furanomutase | UDP-galactose <=> UDP-D-galacto-1,4-furanose | cytosol | 5.4.99.9 | abq:ABAZ39_32065 | -
rxn33087_c: ATP:D-tagatose-6-phosphate 1-phosphotransferase | D-Tagatose 6-phosphate + ATP <=> ADP + H+ + D-Tagatose 1,6-biphosphate | cytosol | 2.7.1.11, 2.7.1.144, 2.7.1.56 | celh:GXP71_06135 | -
rxn00787_c: D-Tagatose 1,6-Bisphosphate D-Glyceraldehyde-3-Phosphate-Lyase (Glycerone-Phosphate-Forming) | D-Tagatose 1,6-biphosphate <=> Glycerone-phosphate + Glyceraldehyde3-phosphate | cytosol | 4.1.2.40 | sus:Acid_1436 | -